Acetyl-CoA biosynthesis in Marivita hallyeonensis

Class: Metabolic intermediate biosynthesis. Proteins placed by automatic annotation (unreviewed entries).

Sub-pathway: acetyl-CoA from acetate
Step 1 of 2: acetate kinase (EC 2.7.2.1). Genes: ackA (SAMN05443551_2446, A0A1M5U150)
  acetate + ATP = acetyl phosphate + ADP [RHEA:11352]
